MapMan bin: Phytohormone action > auxin > biosynthesis > indole-3-pyruvic acid (IPyA) pathway
Species: Asparagus officinalis
Database: MapMan bin assignment (PLAZA 5.0)
Identifier: 11.2.1.1
Parent bin: Phytohormone action > auxin > biosynthesis
Child terms with annotated genes: Phytohormone action > auxin > biosynthesis > indole-3-pyruvic acid (IPyA) pathway > tryptophan aminotransferase (1); Phytohormone action > auxin > biosynthesis > indole-3-pyruvic acid (IPyA) pathway > flavin-dependent monooxygenase (YUCCA) (12)

Phytohormone action > auxin > biosynthesis > indole-3-pyruvic acid (IPyA) pathway > tryptophan aminotransferase (1):
evm.TU.AsparagusV1_06.569.V1.1

Phytohormone action > auxin > biosynthesis > indole-3-pyruvic acid (IPyA) pathway > flavin-dependent monooxygenase (YUCCA) (12):
evm.TU.AsparagusV1_01.690.V1.1, evm.TU.AsparagusV1_04.275.V1.1, evm.TU.AsparagusV1_04.274.V1.1, evm.TU.AsparagusV1_08.1148.V1.1, evm.TU.AsparagusV1_07.1910.V1.1, evm.TU.AsparagusV1_04.273.V1.1, evm.TU.AsparagusV1_01.1621.V1.1, evm.TU.AsparagusV1_03.2909.V1.1, evm.TU.AsparagusV1_09.284.V1.1, evm.TU.AsparagusV1_08.665.V1.1, evm.TU.AsparagusV1_09.282.V1.1, evm.TU.AsparagusV1_10.1858.V1.1
